RNA processing > RNA surveillance > exosome complex > associated co-factor activities > regulatory cofactor (RIPR)
Pisum sativum, MapMan bin assignment (PLAZA 5.0)

Identifier: 16.4.1.2.8
Parent bin: RNA processing > RNA surveillance > exosome complex > associated co-factor activities

Genes assigned to this bin (1):
- Psat7g136840
